16bestgem Ectocarpus fasciculatus MALE: anandamide biosynthesis II
Organism: Ectocarpus fasciculatus
4 reactions and 14 genes.

1. RXN-20514
   a 1-arachidonoyl-2-acyl-sn-glycerol 3-phosphate + H2O -> a 1-arachidonoyl-2-acyl-sn-glycerol + phosphate  (cytosol)
   Genes: (E_fasciculatus_M_contig93_18754_1) or (E_fasciculatus_M_contig230_7797_1) or (E_fasciculatus_M_contig59_15219_1 and E_fasciculatus_M_contig59_15220_1) or (E_fasciculatus_M_contig351_11325_1) or (E_fasciculatus_M_contig123_2295_1 and E_fasciculatus_M_contig43_13030_1) or (E_fasciculatus_M_contig3_9846_1) or (E_fasciculatus_M_contig43_13030_1) or (E_fasciculatus_M_contig123_2295_1)

2. diacylglycerol cholinephosphotransferase (RXN-20511)
   a 1-arachidonoyl-2-acyl-sn-glycerol + CDP-choline -> a 1-arachidonoyl-2-acyl-sn-glycero-3-phosphocholine + CMP + H+  (cytosol)
   Genes: (E_fasciculatus_M_contig69_16476_1) or (E_fasciculatus_M_contig7_16715_1) or (E_fasciculatus_M_contig148_3720_1) or (E_fasciculatus_M_contig26_8668_1)

3. RXN-20551
   H2O + a 2-lyso-(N-arachidonoyl)ethanolamine plasmalogen -> a 1-O-(alk-1-enyl)-sn-3-phosphoglycerol + anandamide + H+  (cytosol)
   Genes: E_fasciculatus_M_contig156_4272_1

4. RXN-20553
   an N-(arachidonoyl)ethanolamine plasmalogen + H2O -> a 2-acyl-1-Z-alk-1-enyl-sn-glycerol 3-phosphoate + anandamide + H+  (cytosol)
   Genes: E_fasciculatus_M_contig297_9761_1